Pathway: beta-Alanine metabolism - Papilio polytes (common Mormon)
KEGG pathway ppot00410
Organism: Papilio polytes (common Mormon) (Eukaryotes > Animals > Insects > Lepidoptera)
Genes are placed on KEGG's reference pathway by orthology. The organism may not use every step.
Class: Metabolism > Metabolism of other amino acids

## Malonate semialdehyde pathway, propanoyl-CoA => acetyl-CoA (module M00013, complete in this genome)
(1) Propanoyl-CoA <=> Propenoyl-CoA. Electron-transferring flavoprotein + Propanoyl-CoA <=> Reduced electron-transferring flavoprotein + Propenoyl-CoA (R04432, EC 1.3.8.1). Catalysed by butyryl-CoA dehydrogenase: Arc42 (106109306). Alternatively: Propanoyl-CoA + Oxygen <=> Propenoyl-CoA + Hydrogen peroxide (R12356, EC 1.3.3.6). Catalysed by acyl-CoA oxidase: Acox3 (106109082), 106109300, 106111888, 106111915, 106111916, 106111930, 106111931.
(2) Propenoyl-CoA <=> 3-Hydroxypropionyl-CoA. 3-Hydroxypropionyl-CoA <=> Propenoyl-CoA + H2O (R03045, EC 4.2.1.17). Catalysed by enoyl-CoA hydratase: Echs1 (106107261); enoyl-CoA hydratase / long-chain 3-hydroxyacyl-CoA dehydrogenase: Mtpalpha (106099818).
(3) 3-Hydroxypropionyl-CoA <=> 3-Hydroxypropanoate. 3-Hydroxypropanoate + CoA <=> 3-Hydroxypropionyl-CoA + H2O (R03158, EC 3.1.2.4). Catalysed by 3-hydroxyisobutyryl-CoA hydrolase: Hibch (106103639).
(4) 3-Hydroxypropanoate <=> 3-Oxopropanoate. 3-Hydroxypropanoate + NAD+ <=> 3-Oxopropanoate + NADH + H+ (R01608, EC 1.1.1.59). Catalysed by 3-hydroxyisobutyrate/3-hydroxypropionate dehydrogenase: hibadh (106107381).
(5) 3-Oxopropanoate => Acetyl-CoA. 3-Oxopropanoate + CoA + NAD+ <=> Acetyl-CoA + CO2 + NADH + H+ (R00705, EC 1.2.1.18, 1.2.1.27). Catalysed by malonate-semialdehyde dehydrogenase (acetylating) / methylmalonate-semialdehyde dehydrogenase: 106104420. Alternatively: 3-Oxopropanoate + CoA + NADP+ <=> Acetyl-CoA + CO2 + NADPH + H+ (R00706, EC 1.2.1.18). Catalysed by malonate-semialdehyde dehydrogenase (acetylating) / methylmalonate-semialdehyde dehydrogenase: 106104420.

## Pyrimidine degradation, uracil => beta-alanine, thymine => 3-aminoisobutanoate (module M00046, complete in this genome)
(1) Uracil <=> 5,6-Dihydrouracil. 5,6-Dihydrouracil + NADP+ <=> Uracil + NADPH + H+ (R00978, EC 1.3.1.2). Catalysed by dihydropyrimidine dehydrogenase (NADP+): su(r) (106107272).
(2) 5,6-Dihydrouracil <=> 3-Ureidopropionate. 5,6-Dihydrouracil + H2O <=> 3-Ureidopropionate (R02269, EC 3.5.2.2). Catalysed by dihydropyrimidinase: CRMP (106111450).
(3) 3-Ureidopropionate <=> beta-Alanine. 3-Ureidopropionate + H2O <=> beta-Alanine + CO2 + Ammonia (R00905, EC 3.5.1.6). Catalysed by beta-ureidopropionase: 106104824.
(4) New starting compound: Thymine => (R)-5,6-Dihydrothymine. (R)-5,6-Dihydrothymine + NADP+ <=> Thymine + NADPH + H+ (R01415, EC 1.3.1.2). Catalysed by dihydropyrimidine dehydrogenase (NADP+): su(r).
(5) (R)-5,6-Dihydrothymine => (R)-3-Ureidoisobutyrate. (R)-5,6-Dihydrothymine + H2O <=> (R)-3-Ureidoisobutyrate (R03055, EC 3.5.2.2). Catalysed by dihydropyrimidinase: CRMP.
(6) (R)-3-Ureidoisobutyrate => (R)-3-Amino-2-methylpropanoate. (R)-3-Ureidoisobutyrate + H2O <=> (R)-3-Amino-2-methylpropanoate + CO2 + Ammonia (R04666, EC 3.5.1.6). Catalysed by beta-ureidopropionase: 106104824.

## Further reactions
  beta-Alanine <=> 3-Oxopropanoate. beta-Alanine + 2-Oxoglutarate <=> 3-Oxopropanoate + L-Glutamate (R00908, EC 2.6.1.19). Catalysed by 4-aminobutyrate aminotransferase / (S)-3-amino-2-methylpropionate transaminase: Gabat (106109452).
  Carnosine => beta-Alanine + L-Histidine. Carnosine + H2O <=> beta-Alanine + L-Histidine (R01166, EC 3.4.13.18). Catalysed by cytosolic nonspecific dipeptidase: Cndp2 (106108116).
  L-Aspartate => beta-Alanine. L-Aspartate <=> beta-Alanine + CO2 (R00489, EC 4.1.1.11, 4.1.1.15). Catalysed by glutamate decarboxylase: Gad1 (106101286); sulfinoalanine decarboxylase / aspartate 1-decarboxylase: 106104295, black (106104631).
  Spermine => Spermidine + 3-Aminopropanal. Spermine + Oxygen + H2O <=> Spermidine + 3-Aminopropanal + Hydrogen peroxide (R09076, EC 1.5.3.16). Catalysed by spermine oxidase: 106099544, 106103069.
  3-Aminopropanal => beta-Alanine. 3-Aminopropanal + NAD+ + H2O <=> beta-Alanine + NADH + H+ (R00904, EC 1.2.1.3). Catalysed by aldehyde dehydrogenase (NAD+): Aldh-III (106102463), 106103574, 106103769, 106103807, 106103809, Aldh (106104868), 106106425, 106106668, 106106671; aldehyde dehydrogenase family 7 member A1: Aldh7A1 (106109424).
  4-Aminobutyraldehyde => 4-Aminobutanoate. 4-Aminobutyraldehyde + NAD+ + H2O <=> 4-Aminobutanoate + NADH + H+ (R02549, EC 1.2.1.3). Catalysed by aldehyde dehydrogenase (NAD+): Aldh-III, 106103574, 106103769, 106103807, 106103809, Aldh, 106106425, 106106668, 106106671; aldehyde dehydrogenase family 7 member A1: Aldh7A1.

## Modules complete in this genome
  Pyrimidine degradation, uracil => beta-alanine, thymine => 3-aminoisobutanoate (M00046)
  Malonate semialdehyde pathway, propanoyl-CoA => acetyl-CoA (M00013)
